A KEGG organism pathway
Organism: Bacillus paramobilis (Prokaryotes > Bacteria > Bacilli > Bacillus)
Genes are placed on KEGG's reference pathway by orthology. The organism may not use every step.
Only part of this genome's gene assignments is listed here.

Reaction sequence 1 (genes listed for only part of it)
(1) Acetyl-[acyl-carrier protein] + Malonyl-[acyl-carrier protein] => Acetoacetyl-[acp]. Acetyl-[acyl-carrier protein] + Malonyl-[acyl-carrier protein] <=> Acetoacetyl-[acp] + CO2 + Acyl-carrier protein (R04355, EC 2.3.1.179). Catalysed by 3-oxoacyl-[acyl-carrier-protein] synthase II: fabF (AABL52_20965).
(2) Acetoacetyl-[acp] <=> (3R)-3-Hydroxybutanoyl-[acyl-carrier protein]. (3R)-3-Hydroxybutanoyl-[acyl-carrier protein] + NADP+ <=> Acetoacetyl-[acp] + NADPH + H+ (R04533, EC 1.1.1.100). Catalysed by 3-oxoacyl-[acyl-carrier protein] reductase: AABL52_10840.
(3) (3R)-3-Hydroxybutanoyl-[acyl-carrier protein] <=> But-2-enoyl-[acyl-carrier protein]. Reaction R04428.
(4) But-2-enoyl-[acyl-carrier protein] <=> Butyryl-[acp]. Butyryl-[acp] + NAD+ <=> But-2-enoyl-[acyl-carrier protein] + NADH + H+ (R04429, EC 1.3.1.9). Catalysed by enoyl-[acyl-carrier protein] reductase I: fabI (AABL52_20755). Alternatively: Butyryl-[acp] + NADP+ <=> But-2-enoyl-[acyl-carrier protein] + NADPH + H+ (R04430, EC 1.3.1.10). Catalysed by enoyl-[acyl-carrier protein] reductase I: fabI.
(5) Butyryl-[acp] + Malonyl-[acyl-carrier protein] => 3-Oxohexanoyl-[acp]. Butyryl-[acp] + Malonyl-[acyl-carrier protein] <=> 3-Oxohexanoyl-[acp] + CO2 + Acyl-carrier protein (R04952, EC 2.3.1.179). Catalysed by 3-oxoacyl-[acyl-carrier-protein] synthase II: fabF.
(6) 3-Oxohexanoyl-[acp] <=> (3R)-3-Hydroxyhexanoyl-[acyl-carrier protein]. (3R)-3-Hydroxyhexanoyl-[acyl-carrier protein] + NADP+ <=> 3-Oxohexanoyl-[acp] + NADPH + H+ (R04953, EC 1.1.1.100). Catalysed by 3-oxoacyl-[acyl-carrier protein] reductase: AABL52_10840.
(7) (3R)-3-Hydroxyhexanoyl-[acyl-carrier protein] <=> trans-Hex-2-enoyl-[acp]. Reaction R04954.
(8) trans-Hex-2-enoyl-[acp] <=> Hexanoyl-[acp]. Hexanoyl-[acp] + NAD+ <=> trans-Hex-2-enoyl-[acp] + NADH + H+ (R04955, EC 1.3.1.9). Catalysed by enoyl-[acyl-carrier protein] reductase I: fabI. Alternatively: Hexanoyl-[acp] + NADP+ <=> trans-Hex-2-enoyl-[acp] + NADPH + H+ (R04956, EC 1.3.1.10). Catalysed by enoyl-[acyl-carrier protein] reductase I: fabI.
(9) Hexanoyl-[acp] + Malonyl-[acyl-carrier protein] => 3-Oxooctanoyl-[acp]. Hexanoyl-[acp] + Malonyl-[acyl-carrier protein] <=> 3-Oxooctanoyl-[acp] + CO2 + Acyl-carrier protein (R04957, EC 2.3.1.179). Catalysed by 3-oxoacyl-[acyl-carrier-protein] synthase II: fabF.
(10) 3-Oxooctanoyl-[acp] <=> (3R)-3-Hydroxyoctanoyl-[acyl-carrier protein]. (3R)-3-Hydroxyoctanoyl-[acyl-carrier protein] + NADP+ <=> 3-Oxooctanoyl-[acp] + NADPH + H+ (R04536, EC 1.1.1.100). Catalysed by 3-oxoacyl-[acyl-carrier protein] reductase: AABL52_10840.
(11) (3R)-3-Hydroxyoctanoyl-[acyl-carrier protein] <=> trans-Oct-2-enoyl-[acp]. Reaction R04537.
(12) trans-Oct-2-enoyl-[acp] <=> Octanoyl-[acp]. Octanoyl-[acp] + NAD+ <=> trans-Oct-2-enoyl-[acp] + NADH + H+ (R04958, EC 1.3.1.9). Catalysed by enoyl-[acyl-carrier protein] reductase I: fabI. Alternatively: Octanoyl-[acp] + NADP+ <=> trans-Oct-2-enoyl-[acp] + NADPH + H+ (R04959, EC 1.3.1.10). Catalysed by enoyl-[acyl-carrier protein] reductase I: fabI.
(13) Octanoyl-[acp] + Malonyl-[acyl-carrier protein] => 3-Oxodecanoyl-[acp]. Octanoyl-[acp] + Malonyl-[acyl-carrier protein] <=> 3-Oxodecanoyl-[acp] + CO2 + Acyl-carrier protein (R04960, EC 2.3.1.179). Catalysed by 3-oxoacyl-[acyl-carrier-protein] synthase II: fabF.
(14) 3-Oxodecanoyl-[acp] <=> (3R)-3-Hydroxydecanoyl-[acyl-carrier protein]. (3R)-3-Hydroxydecanoyl-[acyl-carrier protein] + NADP+ <=> 3-Oxodecanoyl-[acp] + NADPH (R04534, EC 1.1.1.100). Catalysed by 3-oxoacyl-[acyl-carrier protein] reductase: AABL52_10840.
(15) (3R)-3-Hydroxydecanoyl-[acyl-carrier protein] <=> trans-Dec-2-enoyl-[acp]. Reaction R04535.
(16) trans-Dec-2-enoyl-[acp] <=> Decanoyl-[acp]. Decanoyl-[acp] + NAD+ <=> trans-Dec-2-enoyl-[acp] + NADH + H+ (R04961, EC 1.3.1.9). Catalysed by enoyl-[acyl-carrier protein] reductase I: fabI. Alternatively: Decanoyl-[acp] + NADP+ <=> trans-Dec-2-enoyl-[acp] + NADPH + H+ (R04962, EC 1.3.1.10). Catalysed by enoyl-[acyl-carrier protein] reductase I: fabI.
(17) Decanoyl-[acp] + Malonyl-[acyl-carrier protein] => 3-Oxododecanoyl-[acp]. Decanoyl-[acp] + Malonyl-[acyl-carrier protein] <=> 3-Oxododecanoyl-[acp] + CO2 + Acyl-carrier protein (R04963, EC 2.3.1.179). Catalysed by 3-oxoacyl-[acyl-carrier-protein] synthase II: fabF.
(18) 3-Oxododecanoyl-[acp] <=> (3R)-3-Hydroxydodecanoyl-[acyl-carrier protein]. (3R)-3-Hydroxydodecanoyl-[acyl-carrier protein] + NADP+ <=> 3-Oxododecanoyl-[acp] + NADPH + H+ (R04964, EC 1.1.1.100). Catalysed by 3-oxoacyl-[acyl-carrier protein] reductase: AABL52_10840.
(19) (3R)-3-Hydroxydodecanoyl-[acyl-carrier protein] <=> trans-Dodec-2-enoyl-[acp]. Reaction R04965.
(20) trans-Dodec-2-enoyl-[acp] <=> Dodecanoyl-[acyl-carrier protein]. Dodecanoyl-[acyl-carrier protein] + NAD+ <=> trans-Dodec-2-enoyl-[acp] + NADH + H+ (R04724, EC 1.3.1.9). Catalysed by enoyl-[acyl-carrier protein] reductase I: fabI. Alternatively: Dodecanoyl-[acyl-carrier protein] + NADP+ <=> trans-Dodec-2-enoyl-[acp] + NADPH + H+ (R04725, EC 1.3.1.10). Catalysed by enoyl-[acyl-carrier protein] reductase I: fabI.
(21) Dodecanoyl-[acyl-carrier protein] + Malonyl-[acyl-carrier protein] => 3-Oxotetradecanoyl-[acp]. Dodecanoyl-[acyl-carrier protein] + Malonyl-[acyl-carrier protein] <=> 3-Oxotetradecanoyl-[acp] + CO2 + Acyl-carrier protein (R04726, EC 2.3.1.179). Catalysed by 3-oxoacyl-[acyl-carrier-protein] synthase II: fabF.
(22) 3-Oxotetradecanoyl-[acp] <=> (3R)-3-Hydroxytetradecanoyl-[acyl-carrier protein]. (3R)-3-Hydroxytetradecanoyl-[acyl-carrier protein] + NADP+ <=> 3-Oxotetradecanoyl-[acp] + NADPH + H+ (R04566, EC 1.1.1.100). Catalysed by 3-oxoacyl-[acyl-carrier protein] reductase: AABL52_10840.
(23) (3R)-3-Hydroxytetradecanoyl-[acyl-carrier protein] <=> trans-Tetradec-2-enoyl-[acp]. Reaction R04568.
(24) trans-Tetradec-2-enoyl-[acp] <=> Tetradecanoyl-[acp]. Tetradecanoyl-[acp] + NAD+ <=> trans-Tetradec-2-enoyl-[acp] + NADH + H+ (R04966, EC 1.3.1.9). Catalysed by enoyl-[acyl-carrier protein] reductase I: fabI. Alternatively: Tetradecanoyl-[acp] + NADP+ <=> trans-Tetradec-2-enoyl-[acp] + NADPH + H+ (R04967, EC 1.3.1.10). Catalysed by enoyl-[acyl-carrier protein] reductase I: fabI.
(25) Tetradecanoyl-[acp] + Malonyl-[acyl-carrier protein] => 3-Oxohexadecanoyl-[acp]. Tetradecanoyl-[acp] + Malonyl-[acyl-carrier protein] <=> 3-Oxohexadecanoyl-[acp] + CO2 + Acyl-carrier protein (R04968, EC 2.3.1.179). Catalysed by 3-oxoacyl-[acyl-carrier-protein] synthase II: fabF.
(26) 3-Oxohexadecanoyl-[acp] <=> (3R)-3-Hydroxypalmitoyl-[acyl-carrier protein]. (3R)-3-Hydroxypalmitoyl-[acyl-carrier protein] + NADP+ <=> 3-Oxohexadecanoyl-[acp] + NADPH + H+ (R04543, EC 1.1.1.100). Catalysed by 3-oxoacyl-[acyl-carrier protein] reductase: AABL52_10840.
(27) (3R)-3-Hydroxypalmitoyl-[acyl-carrier protein] <=> trans-Hexadec-2-enoyl-[acp]. Reaction R04544.
(28) trans-Hexadec-2-enoyl-[acp] <=> Hexadecanoyl-[acp]. Hexadecanoyl-[acp] + NAD+ <=> trans-Hexadec-2-enoyl-[acp] + NADH + H+ (R04969, EC 1.3.1.9). Catalysed by enoyl-[acyl-carrier protein] reductase I: fabI. Alternatively: Hexadecanoyl-[acp] + NADP+ <=> trans-Hexadec-2-enoyl-[acp] + NADPH + H+ (R04970, EC 1.3.1.10). Catalysed by enoyl-[acyl-carrier protein] reductase I: fabI.

Further reactions
Acetyl-CoA <=> Malonyl-CoA. ATP + Acetyl-CoA + HCO3- <=> ADP + Orthophosphate + Malonyl-CoA (R00742, EC 6.4.1.2). Catalysed by acetyl-CoA carboxylase carboxyl transferase subunit beta: accD (AABL52_04530); acetyl-CoA carboxylase biotin carboxyl carrier protein: accB (AABL52_06525).
Hexadecanoic acid => Palmitoyl-CoA. ATP + Hexadecanoic acid + CoA <=> AMP + Palmitoyl-CoA + Diphosphate (R01280, EC 6.2.1.3). Catalysed by long-chain-fatty-acid---CoA ligase: AABL52_04895.
Acyl-[acyl-carrier protein] + Malonyl-[acyl-carrier protein] => 3-Oxoacyl-[acyl-carrier protein]. Acyl-[acyl-carrier protein] + Malonyl-[acyl-carrier protein] <=> 3-Oxoacyl-[acyl-carrier protein] + CO2 + Acyl-carrier protein (R02768, EC 2.3.1.179). Catalysed by 3-oxoacyl-[acyl-carrier-protein] synthase II: fabF.
3-Oxoacyl-[acyl-carrier protein] <=> (3R)-3-Hydroxyacyl-[acyl-carrier protein]. (3R)-3-Hydroxyacyl-[acyl-carrier protein] + NADP+ <=> 3-Oxoacyl-[acyl-carrier protein] + NADPH + H+ (R02767, EC 1.1.1.100). Catalysed by 3-oxoacyl-[acyl-carrier protein] reductase: AABL52_10840.
trans-2,3-Dehydroacyl-[acyl-carrier protein] <=> Acyl-[acyl-carrier protein]. Acyl-[acyl-carrier protein] + NAD+ <=> trans-2,3-Dehydroacyl-[acyl-carrier protein] + NADH + H+ (R01403, EC 1.3.1.9). Catalysed by enoyl-[acyl-carrier protein] reductase I: fabI.
trans-2,3-Dehydroacyl-[acyl-carrier protein] <=> Acyl-[acyl-carrier protein]. Acyl-[acyl-carrier protein] + NADP+ <=> trans-2,3-Dehydroacyl-[acyl-carrier protein] + NADPH + H+ (R01404, EC 1.3.1.10). Catalysed by enoyl-[acyl-carrier protein] reductase I: fabI.
Hexadecanoyl-[acp] + Malonyl-[acyl-carrier protein] => 3-Oxostearoyl-[acp]. Hexadecanoyl-[acp] + Malonyl-[acyl-carrier protein] <=> 3-Oxostearoyl-[acp] + Acyl-carrier protein + CO2 (R07762, EC 2.3.1.179). Catalysed by 3-oxoacyl-[acyl-carrier-protein] synthase II: fabF.
3-Oxostearoyl-[acp] <=> (3R)-3-Hydroxyoctadecanoyl-[acyl-carrier protein]. 3-Oxostearoyl-[acp] + NADPH + H+ <=> (3R)-3-Hydroxyoctadecanoyl-[acyl-carrier protein] + NADP+ (R07763, EC 1.1.1.100). Catalysed by 3-oxoacyl-[acyl-carrier protein] reductase: AABL52_10840.
(2E)-Octadecenoyl-[acp] <=> Octadecanoyl-[acyl-carrier protein]. (2E)-Octadecenoyl-[acp] + NADH + H+ <=> Octadecanoyl-[acyl-carrier protein] + NAD+ (R07765, EC 1.3.1.9). Catalysed by enoyl-[acyl-carrier protein] reductase I: fabI.
Long-chain fatty acid => Long-chain acyl-CoA. ATP + Long-chain fatty acid + CoA <=> AMP + Diphosphate + Long-chain acyl-CoA (R00390, EC 6.2.1.3). Catalysed by long-chain-fatty-acid---CoA ligase: AABL52_04895.

The pathway described above: Fatty acid biosynthesis - Bacillus paramobilis
KEGG pathway bpam00061
Class: Metabolism > Lipid metabolism

Modules complete in this genome
beta-Oxidation, acyl-CoA synthesis (M00086)
Fatty acid biosynthesis, elongation (M00083)
